Hopanoid biosynthesis in Candidatus Sulfobium mesophilum

Class: Secondary metabolite biosynthesis. Proteins placed by automatic annotation (unreviewed entries).

Other members. Genes: shc (NBG4_220031, A0A2U3QG73)
